Peptidyl-diphthamide biosynthesis in Sciurus vulgaris

Class: Protein modification. Proteins placed by automatic annotation (unreviewed entries).

Member: diphthine--ammonia ligase (EC 6.3.1.14). Genes: DPH6 (A0A8D2ATV4)
  diphthine-[translation elongation factor 2] + NH4(+) + ATP = diphthamide-[translation elongation factor 2] + AMP + diphosphate + H(+) [RHEA:19753]
Member: 2-(3-amino-3-carboxypropyl)histidine synthase (EC 2.5.1.108). Genes: DPH1 (A0A8D2DTK3)
  L-histidyl-[translation elongation factor 2] + S-adenosyl-L-methionine = 2-[(3S)-amino-3-carboxypropyl]-L-histidyl-[translation elongation factor 2] + S-methyl-5'-thioadenosine + H(+) [RHEA:36783]
Member: diphthine methyl ester synthase (EC 2.1.1.314). Genes: DPH5 (A0A8D2ANJ9)
  2-[(3S)-amino-3-carboxypropyl]-L-histidyl-[translation elongation factor 2] + 4 S-adenosyl-L-methionine = diphthine methyl ester-[translation elongation factor 2] + 4 S-adenosyl-L-homocysteine + 3 H(+) [RHEA:42652]
Other members. Genes: DPH2 (A0A8D2D8M6)
